A KEGG organism pathway
Organism: Pseudomonas putida DOT-T1E (Prokaryotes > Bacteria > other Gammaproteobacteria > Pseudomonas)
Genes are placed on KEGG's reference pathway by orthology. The organism may not use every step.

## Reaction sequence 1
1. D-Erythrose 4-phosphate <=> 4-Phospho-D-erythronate. D-Erythrose 4-phosphate + NAD+ + H2O <=> 4-Phospho-D-erythronate + NADH + H+ (R01825, EC 1.2.1.72). Catalysed by D-erythrose 4-phosphate dehydrogenase: T1E_1146.
2. 4-Phospho-D-erythronate <=> 2-Oxo-3-hydroxy-4-phosphobutanoate. 4-Phospho-D-erythronate + NAD+ <=> 2-Oxo-3-hydroxy-4-phosphobutanoate + NADH + H+ (R04210, EC 1.1.1.290). Catalysed by erythronate-4-phosphate dehydrogenase: pdxB (T1E_0586).
3. 2-Oxo-3-hydroxy-4-phosphobutanoate <=> O-Phospho-4-hydroxy-L-threonine. O-Phospho-4-hydroxy-L-threonine + 2-Oxoglutarate <=> 2-Oxo-3-hydroxy-4-phosphobutanoate + L-Glutamate (R05085, EC 2.6.1.52). Catalysed by phosphoserine aminotransferase: serC (T1E_3017).
4. O-Phospho-4-hydroxy-L-threonine => 2-Amino-3-oxo-4-phosphonooxybutyrate. O-Phospho-4-hydroxy-L-threonine + NAD+ <=> 2-Amino-3-oxo-4-phosphonooxybutyrate + NADH + H+ (R05681, EC 1.1.1.262). Catalysed by 4-hydroxythreonine-4-phosphate dehydrogenase: pdxA (T1E_2151).
5. 2-Amino-3-oxo-4-phosphonooxybutyrate => 3-Amino-2-oxopropyl phosphate. 2-Amino-3-oxo-4-phosphonooxybutyrate <=> 3-Amino-2-oxopropyl phosphate + CO2 (R07406, EC 1.1.1.262). Catalysed by 4-hydroxythreonine-4-phosphate dehydrogenase: pdxA.
6. 3-Amino-2-oxopropyl phosphate => Pyridoxine phosphate. 3-Amino-2-oxopropyl phosphate + 1-Deoxy-D-xylulose 5-phosphate <=> Pyridoxine phosphate + Orthophosphate + 2 H2O (R05838, EC 2.6.99.2). Catalysed by pyridoxine 5-phosphate synthase: pdxJ (T1E_0295).
7. Pyridoxine phosphate => Pyridoxal phosphate. Pyridoxine phosphate + Oxygen <=> Hydrogen peroxide + Pyridoxal phosphate (R00278, EC 1.4.3.5). Catalysed by pyridoxamine 5'-phosphate oxidase: T1E_1866.

## Further reactions
  O-Phospho-4-hydroxy-L-threonine => 4-Hydroxy-L-threonine. O-Phospho-4-hydroxy-L-threonine + H2O <=> 4-Hydroxy-L-threonine + Orthophosphate (R05086, EC 4.2.3.1). Catalysed by threonine synthase: thrC (T1E_0773), T1E_2849.
  Pyridoxal => Pyridoxal phosphate. ATP + Pyridoxal <=> ADP + Pyridoxal phosphate (R00174, EC 2.7.1.35). Catalysed by pyridoxine kinase: T1E_3956.
  Pyridoxine <=> Pyridoxal. Pyridoxine + Oxygen <=> Pyridoxal + Hydrogen peroxide (R01711, EC 1.4.3.5). Catalysed by pyridoxamine 5'-phosphate oxidase: T1E_1866.
  Pyridoxine => Pyridoxine phosphate. ATP + Pyridoxine <=> ADP + Pyridoxine phosphate (R01909, EC 2.7.1.35). Catalysed by pyridoxine kinase: T1E_3956.
  Pyridoxamine phosphate => Pyridoxal phosphate. Pyridoxamine phosphate + H2O + Oxygen <=> Pyridoxal phosphate + Ammonia + Hydrogen peroxide (R00277, EC 1.4.3.5). Catalysed by pyridoxamine 5'-phosphate oxidase: T1E_1866.
  Pyridoxamine <=> Pyridoxal. Pyridoxamine + H2O + Oxygen <=> Pyridoxal + Ammonia + Hydrogen peroxide (R01710, EC 1.4.3.5). Catalysed by pyridoxamine 5'-phosphate oxidase: T1E_1866.
  Pyridoxamine => Pyridoxamine phosphate. ATP + Pyridoxamine <=> ADP + Pyridoxamine phosphate (R02493, EC 2.7.1.35). Catalysed by pyridoxine kinase: T1E_3956.

Name of this pathway: Vitamin B6 metabolism - Pseudomonas putida DOT-T1E
KEGG pathway ppx00750
Class: Metabolism > Metabolism of cofactors and vitamins

## Modules complete in this genome
  Pyridoxal phosphate biosynthesis, erythrose-4P => pyridoxal-P (M00124)
